Exopolysaccharide biosynthesis - Helcococcus kunzii
KEGG pathway hku00543
Organism: Helcococcus kunzii (Prokaryotes > Bacteria > other Bacillota > Helcococcus)
Projected from a reference pathway through KEGG orthologs, so not all of it need apply to this organism.
Only part of this genome's gene assignments is listed here.
Class: Metabolism > Glycan biosynthesis and metabolism

Extracellular polysaccharides or exopolysaccharides (EPS) are diverse macromolecules synthesized by microorganisms and secreted into the surrounding environment. Major parts of biofilms for bacterial communities are formed by exopolysaccharides, such as colonic acid, alginate, Psl polysaccharide, poly-N-acetyl-glucosamine and vibrio polysaccharide. Other examples of EPSs include amylovoran and stewartan in plant-pathogenic bacteria, as well as industrially used xanthan.

Genes:
* HIF96_08995: MBOAT family protein [K19294]
